Thiamine metabolism in Acutalibacter muris KB18
Subsystem of AGORA2 Acutalibacter muris KB18, a genome-scale metabolic model of Acutalibacter muris KB18, version 2.01. It holds 7 reactions and 9 genes.

1. thiazole phosphate synthesis
   ATP + L-cysteine + 1-deoxy-D-xylulose 5-phosphate + L-tyrosine => 4-Hydroxy-benzyl alcohol + 4-Methyl-5-(2-phosphoethyl)-thiazole + L-alanine + AMP + CO2 + H2O + H+ + Diphosphate  (cytosol)
   Genes: unknown genes and (ADH66_RS17760 or ADH66_RS12555 or ADH66_RS01525 or ADH66_RS02760) and unknown genes

2. thiamine-phosphate diphosphorylase, EC 2.5.1.3
   2-Methyl-4-amino-5-hydroxymethylpyrimidine diphosphate + 4-Methyl-5-(2-phosphoethyl)-thiazole + H+ => Diphosphate + Thiamin monophosphate  (cytosol)
   Genes: ADH66_RS10180

3. Thiamin Pyrophosphokinase (Ec 2.7.6.2)
   ATP + Thiamin => AMP + H+ + Thiamine diphosphate  (cytosol)
   Genes: ADH66_RS06655

4. thiaminase, EC 3.5.99.2
   H2O + Thiamin => 4-Amino-5-hydroxymethyl-2-methylpyrimidine + 4-Methyl-5-(2-hydroxyethyl)-thiazole + H+  (cytosol)
   Genes: ADH66_RS10165

5. hydroxymethylpyrimidine kinase (ATP), EC 2.7.1.49
   4-Amino-5-hydroxymethyl-2-methylpyrimidine + ATP => 4-Amino-2-methyl-5-phosphomethylpyrimidine + ADP + H+  (cytosol)
   Genes: ADH66_RS10170

6. phosphomethylpyrimidine kinase, EC 2.7.4.7
   4-Amino-2-methyl-5-phosphomethylpyrimidine + ATP => 2-Methyl-4-amino-5-hydroxymethylpyrimidine diphosphate + ADP  (cytosol)
   Genes: ADH66_RS10170

7. hydroxyethylthiazole kinase, EC 2.7.1.50
   4-Methyl-5-(2-hydroxyethyl)-thiazole + ATP => 4-Methyl-5-(2-phosphoethyl)-thiazole + ADP + H+  (cytosol)
   Genes: ADH66_RS10185

Genes: ADH66_RS10185, ADH66_RS10170, ADH66_RS17760, ADH66_RS12555, ADH66_RS01525, ADH66_RS02760, ADH66_RS06655, ADH66_RS10165, ADH66_RS10180